A KEGG organism pathway
Organism: Borrelia duttonii (Prokaryotes > Bacteria > Spirochaetota > Borrelia)
Projected from a reference pathway through KEGG orthologs, so not all of it need apply to this organism.

Reactions
* Cys-Gly => Glycine + L-Cysteine. Cys-Gly + H2O <=> L-Cysteine + Glycine (R00899, EC 3.4.13.-). Catalysed by dipeptidase D: pepD (BDU_608).
* R-S-Cysteinylglycine => S-Substituted L-cysteine + Glycine. R-S-Cysteinylglycine + H2O <=> S-Substituted L-cysteine + Glycine (R04951, EC 3.4.13.-). Catalysed by dipeptidase D: pepD.
* NADP+ => NADPH. 6-Phospho-D-gluconate + NADP+ <=> D-Ribulose 5-phosphate + CO2 + NADPH + H+ (R01528, EC 1.1.1.44). Catalysed by 6-phosphogluconate dehydrogenase: gnd (BDU_563).
* NADP+ => NADPH. beta-D-Glucose 6-phosphate + NADP+ <=> D-Glucono-1,5-lactone 6-phosphate + NADPH + H+ (R02736, EC 1.1.1.363, 1.1.1.49). Catalysed by glucose-6-phosphate 1-dehydrogenase: zwf (BDU_640).

The pathway described above: Glutathione metabolism - Borrelia duttonii
KEGG pathway bdu00480
Class: Metabolism > Metabolism of other amino acids
